Threonine and Lysine Metabolism in Streptococcus ratti FA 1 DSM 20564
Subsystem of EMBL GEMs Streptococcus ratti FA 1 DSM 20564, a genome-scale metabolic model of Streptococcus ratti FA 1 DSM 20564. It holds 13 reactions and 14 genes.
The model file names no subsystems; reactions are grouped by the subsystem or pathway that their identifiers have in BiGG, VMH, KEGG or MetaCyc, so a group may be only a fragment of its pathway.

1. Aspartate kinase (ASPK), EC 2.7.2.4
   L-Aspartate + ATP <-> 4-Phospho-L-aspartate + ADP  (cytosol)
   Genes: WP_003087012.1

2. Aspartate-semialdehyde dehydrogenase (ASAD), EC 1.2.1.11
   L-Aspartate 4-semialdehyde + NADP+ + Phosphate <-> 4-Phospho-L-aspartate + H+ + NADPH  (cytosol)
   Genes: WP_003088310.1

3. L-allo-threonine dehydrogenase (ATHRDHr), EC 1.1.1.381
   L-Allo-threonine + NADP+ <-> L-2-Amino-3-oxobutanoate + H+ + NADPH  (cytosol)
   Genes: WP_003088258.1 or WP_003089664.1

4. Homoserine dehydrogenase (NADPH) (HSDy), EC 1.1.1.3
   L-Homoserine + NADP+ <-> L-Aspartate 4-semialdehyde + H+ + NADPH  (cytosol)
   Genes: WP_003088176.1

5. Dihydrodipicolinate synthase (DHDPS)
   L-Aspartate 4-semialdehyde + Pyruvate -> 2,3-Dihydrodipicolinate + H+ + 2 H2O  (cytosol)
   Genes: WP_003087540.1 or WP_003088308.1 or WP_003089783.1

6. Dihydrodipicolinate reductase (NADPH) (DHDPRy), EC 1.3.1.26
   2,3-Dihydrodipicolinate + H+ + NADPH -> NADP+ + 2,3,4,5-Tetrahydrodipicolinate  (cytosol)
   Genes: WP_003088024.1

7. Tetrahydrodipicolinate succinylase (THDPS), EC 2.3.1.117
   H2O + Succinyl-CoA + 2,3,4,5-Tetrahydrodipicolinate -> CoA + N-Succinyl-2-L-amino-6-oxoheptanedioate  (cytosol)
   Genes: WP_003089598.1

8. Succinyldiaminopimelate transaminase (SDPTA), EC 2.6.1.17
   2-Oxoglutarate + N-Succinyl-LL-2,6-diaminoheptanedioate <-> L-Glutamate + N-Succinyl-2-L-amino-6-oxoheptanedioate  (cytosol)

9. Homoserine kinase (HSK), EC 2.7.1.39
   ATP + L-Homoserine -> ADP + H+ + O-Phospho-L-homoserine  (cytosol)
   Genes: WP_003088177.1

10. Threonine synthase (THRS), EC 4.2.3.1
   H2O + O-Phospho-L-homoserine -> Phosphate + L-Threonine  (cytosol)
   Genes: WP_003086918.1

11. Succinyl-diaminopimelate desuccinylase (SDPDS), EC 3.5.1.18
   H2O + N-Succinyl-LL-2,6-diaminoheptanedioate -> LL-2,6-Diaminoheptanedioate + Succinate  (cytosol)
   Genes: WP_003088622.1

12. Diaminopimelate epimerase (DAPE), EC 5.1.1.7
   LL-2,6-Diaminoheptanedioate <-> Meso-2,6-Diaminoheptanedioate  (cytosol)

13. Diaminopimelate decarboxylase (DAPDC), EC 4.1.1.20
   Meso-2,6-Diaminoheptanedioate + H+ -> CO2 + L-Lysine  (cytosol)
   Genes: WP_003087053.1

Genes: WP_003088310.1, WP_003087012.1, WP_003088258.1, WP_003089664.1, WP_003087053.1, WP_003088024.1, WP_003087540.1, WP_003088308.1, WP_003089783.1, WP_003088176.1, WP_003088177.1, WP_003088622.1, WP_003089598.1, WP_003086918.1